Organism: Eucalyptus grandis
Source: MapMan bin assignment (MapMan 3, Phytozome 201)

Genes assigned to this bin (1):
- LOC104423180 (palmitoyl-monogalactosyldiacylglycerol delta-7 desaturase, chloroplastic)

MapMan bin: lipid metabolism > FA desaturation > desaturase
Identifier: 11.2.1
Parent bin: lipid metabolism > FA desaturation
